FMN biosynthesis in Emcibacter nanhaiensis

Class: Cofactor biosynthesis. Proteins placed by automatic annotation (unreviewed entries).

Sub-pathway: FMN from riboflavin (ATP route)
Step 1 of 1: riboflavin kinase (EC 2.7.1.26); FAD synthase (EC 2.7.7.2). Genes: FIV46_06720 (A0A501PPJ2)
  riboflavin + ATP = FMN + ADP + H(+) [RHEA:14357]
  FMN + ATP + H(+) = FAD + diphosphate [RHEA:17237]
